A KEGG organism pathway
Organism: Epilithonimonas zeae (Prokaryotes > Bacteria > Bacteroidota > Epilithonimonas)
Derived from the reference map by orthology, which does not show that the pathway is active here.

Reaction sequence 1:
(1) Dimethylallyl diphosphate + Isopentenyl diphosphate => Geranyl diphosphate. Dimethylallyl diphosphate + Isopentenyl diphosphate <=> Diphosphate + Geranyl diphosphate (R01658, EC 2.5.1.1). Catalysed by geranylgeranyl diphosphate synthase, type II: KI430_08440.
(2) Geranyl diphosphate + Isopentenyl diphosphate => trans,trans-Farnesyl diphosphate. Geranyl diphosphate + Isopentenyl diphosphate <=> Diphosphate + trans,trans-Farnesyl diphosphate (R02003, EC 2.5.1.10). Catalysed by geranylgeranyl diphosphate synthase, type II: KI430_08440.
(3) trans,trans-Farnesyl diphosphate + Isopentenyl diphosphate => Geranylgeranyl diphosphate. trans,trans-Farnesyl diphosphate + Isopentenyl diphosphate <=> Diphosphate + Geranylgeranyl diphosphate (R02061, EC 2.5.1.29). Catalysed by geranylgeranyl diphosphate synthase, type II: KI430_08440.

Reaction sequence 2 (genes listed for only part of it):
(1) Acetyl-CoA <=> Acetoacetyl-CoA. 2 Acetyl-CoA <=> CoA + Acetoacetyl-CoA (R00238, EC 2.3.1.9). Catalysed by acetyl-CoA C-acetyltransferase: KI430_06535.
(2) Acetoacetyl-CoA + Acetyl-CoA => (S)-3-Hydroxy-3-methylglutaryl-CoA. (S)-3-Hydroxy-3-methylglutaryl-CoA + CoA <=> Acetyl-CoA + H2O + Acetoacetyl-CoA (R01978, EC 2.3.3.10). Catalysed by hydroxymethylglutaryl-CoA synthase: KI430_16315.
(3) (S)-3-Hydroxy-3-methylglutaryl-CoA => (R)-Mevalonate. Reaction R02082. No gene is listed for this step.
(4) (R)-Mevalonate => (R)-5-Phosphomevalonate. ATP + (R)-Mevalonate <=> ADP + (R)-5-Phosphomevalonate (R02245, EC 2.7.1.36). Catalysed by mevalonate kinase: KI430_06520.
(5) (R)-5-Phosphomevalonate => (R)-5-Diphosphomevalonate. Reaction R03245. No gene is listed for this step.
(6) (R)-5-Diphosphomevalonate => Isopentenyl diphosphate. ATP + (R)-5-Diphosphomevalonate <=> ADP + Orthophosphate + Isopentenyl diphosphate + CO2 (R01121, EC 4.1.1.33). Catalysed by diphosphomevalonate decarboxylase: KI430_00635.
(7) Isopentenyl diphosphate <=> Dimethylallyl diphosphate (R01123, EC 5.3.3.2). Catalysed by isopentenyl-diphosphate Delta-isomerase: idi (KI430_05495).

Further reactions:
* (S)-3-Hydroxy-3-methylglutaryl-CoA <=> (R)-Mevalonate. (R)-Mevalonate + CoA + 2 NAD+ <=> (S)-3-Hydroxy-3-methylglutaryl-CoA + 2 NADH + 2 H+ (R02081, EC 1.1.1.88). Catalysed by hydroxymethylglutaryl-CoA reductase: KI430_10300.
* trans,trans-Farnesyl diphosphate => di-trans,poly-cis-Undecaprenyl diphosphate. trans,trans-Farnesyl diphosphate + 8 Isopentenyl diphosphate <=> di-trans,poly-cis-Undecaprenyl diphosphate + 8 Diphosphate (R06447, EC 2.5.1.31). Catalysed by undecaprenyl diphosphate synthase: KI430_11220.
* trans,trans-Farnesyl diphosphate => all-trans-Octaprenyl diphosphate. trans,trans-Farnesyl diphosphate + 5 Isopentenyl diphosphate <=> all-trans-Octaprenyl diphosphate + 5 Diphosphate (R09248, EC 2.5.1.90). Catalysed by octaprenyl-diphosphate synthase: KI430_06705.

The pathway described above: Terpenoid backbone biosynthesis - Epilithonimonas zeae
KEGG pathway eze00900
Class: Metabolism > Metabolism of terpenoids and polyketides

Terpenoids, also known as isoprenoids, are a large class of natural products consisting of isoprene (C5) units. There are two biosynthetic pathways, the mevalonate pathway and the non-mevalonate pathway or the MEP/DOXP pathway, for the terpenoid building blocks: isopentenyl diphosphate (IPP) and dimethylallyl diphosphate (DMAPP). The action of prenyltransferases then generates higher-order building blocks: geranyl diphosphate (GPP), farsenyl diphosphate (FPP), and geranylgeranyl diphosphate (GGPP), which are the precursors of monoterpenoids (C10), sesquiterpenoids (C15), and diterpenoids (C20), respectively. Condensation of these building blocks gives rise to the precursors of sterols (C30) and carotenoids (C40). The MEP/DOXP pathway is absent in higher animals and fungi, but in green plants the MEP/DOXP and mevalonate pathways co-exist in separate cellular compartments. The MEP/DOXP pathway, operating in the plastids, is responsible for the formation of essential oil monoterpenes and linalyl acetate, some sesquiterpenes, diterpenes, and carotenoids and phytol. The mevalonate pathway, operating in the cytosol, gives rise to triterpenes, sterols, and most sesquiterpenes.

Modules complete in this genome:
* C10-C20 isoprenoid biosynthesis, bacteria (M00364)
